ATP-dependent chromatin remodeling - Sinocyclocheilus rhinocerous
KEGG pathway srx03082
Organism: Sinocyclocheilus rhinocerous (Eukaryotes > Animals > Fishes > Cypriniformes)
Genes are placed on KEGG's reference pathway by orthology. The organism may not use every step.
Class: Genetic Information Processing > Chromosome

[Genes]
- smarca5 (107757072): SWI/SNF-related matrix-associated actin-dependent regulator of chromatin subfamily A member 5 [K11654; EC 5.6.2.-]
- 107746120: probable global transcription activator SNF2L1 [K11654; EC 5.6.2.-]
- 107729254: bromodomain adjacent to zinc finger domain protein 1A-like isoform X1 [K11655]
- 107733880: bromodomain adjacent to zinc finger domain protein 1A-like isoform X1 [K11655]
- 107714438: tyrosine-protein kinase BAZ1B-like [K11658]
- 107709818: tyrosine-protein kinase BAZ1B-like [K11658]
- baz2a (107750888): bromodomain adjacent to zinc finger domain protein 2A [K15224]
- 107705669: bromodomain adjacent to zinc finger domain protein 2A-like [K15224]
- baz2ba (107742327): bromodomain adjacent to zinc finger domain protein 2B-like isoform X1 [K26167]
- baz2bb (107730561): bromodomain adjacent to zinc finger domain protein 2B-like [K26167]
- 107722693: bromodomain adjacent to zinc finger domain protein 2B-like [K26167]
- 107722130: chromatin accessibility complex protein 1-like [K11656]
- 107731596: chromatin accessibility complex protein 1-like [K11656]
- pole3 (107723347): DNA polymerase epsilon subunit 3 [K02326; EC 2.7.7.7]
- 107740970: DNA polymerase epsilon subunit 3-like [K02326; EC 2.7.7.7]
- 107715826: remodeling and spacing factor 1-like [K11657]
- 107743455: remodeling and spacing factor 1-like [K11657]
- 107735935: remodeling and spacing factor 1-like [K11657]
- 107741163: remodeling and spacing factor 1-like [K11657]
- 107746246: SWI/SNF-related matrix-associated actin-dependent regulator of chromatin subfamily A member 5-like [K11727; EC 5.6.2.-]
- smarca1 (107741199): SWI/SNF-related matrix-associated actin-dependent regulator of chromatin subfamily A member 5-like [K11727; EC 5.6.2.-]
- 107723593: LOW QUALITY PROTEIN: nucleosome-remodeling factor subunit BPTF-like [K11728]
- 107748807: nucleosome-remodeling factor subunit BPTF-like [K11728]
- 107709266: histone-binding protein RBBP4-like [K10752]
- 107724352: histone-binding protein RBBP4 [K10752]
- 107730765: histone-binding protein RBBP7 isoform X1 [K10752]
- 107753839: histone-binding protein RBBP7-like isoform X1 [K10752]
- 107720679: chromatin complexes subunit BAP18-like [K23406]
- bacc1 (107742347): chromatin complexes subunit BAP18-like [K23406]
- 107749790: chromatin complexes subunit BAP18-like isoform X1 [K23406]
- 107750573: chromatin complexes subunit BAP18-like isoform X1 [K23406]
- 107707476: cat eye syndrome critical region protein 2-like isoform X1 [K25830]
- cecr2 (107732806): cat eye syndrome critical region protein 2-like isoform X1 [K25830]
- 107707064: chromodomain-helicase-DNA-binding protein 3-like [K11642; EC 5.6.2.-]
- 107738011: chromodomain-helicase-DNA-binding protein 3-like isoform X1 [K11642; EC 5.6.2.-]
- 107724784: chromodomain-helicase-DNA-binding protein 4-like isoform X1 [K11643; EC 5.6.2.-]
- 107727705: chromodomain-helicase-DNA-binding protein 4-like [K11643; EC 5.6.2.-]
- 107714608: chromodomain-helicase-DNA-binding protein 4-like isoform X1 [K11643; EC 5.6.2.-]
- 107748913: chromodomain-helicase-DNA-binding protein 4-like [K11643; EC 5.6.2.-]
- 107709289: probable histone deacetylase 1-B isoform X1 [K06067; EC 3.5.1.98]
- 107745719: probable histone deacetylase 1-B isoform X1 [K06067; EC 3.5.1.98]
- mbd2 (107717343): methyl-CpG-binding domain protein 2-like isoform X1 [K11590]
- 107731306: methyl-CpG-binding domain protein 2-like [K11590]
- 107719585: methyl-CpG-binding domain protein 3-like isoform X1 [K11591]
- 107724987: methyl-CpG-binding domain protein 3-like isoform X1 [K11591]
- 107729711: methyl-CpG-binding domain protein 3-like isoform X1 [K11591]
- 107713415: methyl-CpG-binding domain protein 3-like isoform X1 [K11591]
- 107731904: metastasis-associated protein MTA2-like [K11660]
- 107709145: metastasis-associated protein MTA2-like [K11660]
- 107728718: metastasis-associated protein MTA3-like [K11660]
- 107741866: metastasis-associated protein MTA1-like [K11660]
- 107749351: metastasis-associated protein MTA3-like isoform X1 [K11660]
- mta1 (107752729): metastasis-associated protein MTA1 isoform X1 [K11660]
- gatad2b (107706168): transcriptional repressor p66-beta-like [K23194]
- 107728574: transcriptional repressor p66-alpha-like isoform X1 [K23194]
- 107719613: transcriptional repressor p66-alpha-like [K23194]
- 107712390: transcriptional repressor p66-alpha-like [K23194]
- 107729618: transcriptional repressor p66-alpha-like isoform X1 [K23194]
- 107751967: PHD finger protein 6-like isoform X1 [K23310]
- 107732717: PHD finger protein 6-like [K23310]
- 107720137: uncharacterized protein LOC107720137 [K23310]
- cdk2ap1 (107722329): cyclin-dependent kinase 2-associated protein 1-like [K26454]
- 107706758: cyclin-dependent kinase 2-associated protein 1-like [K26454]
- 107748829: cyclin-dependent kinase 2-associated protein 2-like [K26455]
- 107737098: cyclin-dependent kinase 2-associated protein 2-like [K26455]
- 107727446: probable global transcription activator SNF2L2 isoform X1 [K11647; EC 5.6.2.-]
- smarca4 (107728499): transcription activator BRG1 isoform X1 [K11647; EC 5.6.2.-]
- 107755735: probable global transcription activator SNF2L2 isoform X1 [K11647; EC 5.6.2.-]
- 107758124: transcription activator BRG1 isoform X1 [K11647; EC 5.6.2.-]
- smarca4b (107705879): transcription activator BRG1-like [K11647; EC 5.6.2.-]
- smarcb1 (107711880): SWI/SNF-related matrix-associated actin-dependent regulator of chromatin subfamily B member 1 isoform X1 [K11648]
- 107737875: SWI/SNF-related matrix-associated actin-dependent regulator of chromatin subfamily B member 1-A-like isoform X1 [K11648]
- smarcb1a (107724910): SWI/SNF-related matrix-associated actin-dependent regulator of chromatin subfamily B member 1-A isoform X1 [K11648]
- smarcb1b (107736887): SWI/SNF-related matrix-associated actin-dependent regulator of chromatin subfamily B member 1-A-like isoform X1 [K11648]
- 107710344: SWI/SNF complex subunit SMARCC1-like [K11649]
- 107719149: SWI/SNF complex subunit SMARCC1-like [K11649]
- smarcc2 (107711050): SWI/SNF complex subunit SMARCC2-like [K11649]
- smarcc1a (107737815): SWI/SNF complex subunit SMARCC1 [K11649]
- 107748388: SWI/SNF complex subunit SMARCC2-like [K11649]
- 107748646: SWI/SNF complex subunit SMARCC1-like [K11649]
- 107734085: SWI/SNF-related matrix-associated actin-dependent regulator of chromatin subfamily D member 2-like [K11650]
- 107745673: SWI/SNF-related matrix-associated actin-dependent regulator of chromatin subfamily D member 2-like [K11650]
- 107718026: SWI/SNF-related matrix-associated actin-dependent regulator of chromatin subfamily D member 3-like isoform X1 [K11650]
- 107709803: SWI/SNF-related matrix-associated actin-dependent regulator of chromatin subfamily D member 3-like [K11650]
- 107742121: SWI/SNF-related matrix-associated actin-dependent regulator of chromatin subfamily D member 3 isoform X1 [K11650]
- smarcd2 (107753305): SWI/SNF-related matrix-associated actin-dependent regulator of chromatin subfamily D member 2-like isoform X1 [K11650]
- smarcd3b (107724410): SWI/SNF-related matrix-associated actin-dependent regulator of chromatin subfamily D member 3-like [K11650]
- 107736343: SWI/SNF-related matrix-associated actin-dependent regulator of chromatin subfamily D member 1 [K11650]
- 107752998: SWI/SNF-related matrix-associated actin-dependent regulator of chromatin subfamily E member 1-like isoform X1 [K11651]
- 107709999: SWI/SNF-related matrix-associated actin-dependent regulator of chromatin subfamily E member 1-like [K11651]
- actb1 (107725373): actin, cytoplasmic 1 [K05692]
- 107725374: actin, cytoplasmic 1 [K05692]
- 107722944: actin, cytoplasmic 1 [K05692]
- 107709208: actin-like protein 6A [K11340]
- 107732023: actin-like protein 6A [K11340]
- actl6b (107757172): actin-like protein 6B isoform X1 [K11652]
- 107722340: B-cell CLL/lymphoma 7 protein family member A-like isoform X1 [K25605]
- 107706784: B-cell CLL/lymphoma 7 protein family member A-like isoform X1 [K25605]
- 107708648: B-cell CLL/lymphoma 7 protein family member A-like [K25605]
- 107728825: B-cell CLL/lymphoma 7 protein family member B-A [K25605]
- bcl7bb (107709815): B-cell CLL/lymphoma 7 protein family member B-B [K25605]
- 107711066: B-cell CLL/lymphoma 7 protein family member B-B-like [K25605]
- 107734433: B-cell CLL/lymphoma 7 protein family member B-A-like [K25605]
- bcl7a (107746817): B-cell CLL/lymphoma 7 protein family member A isoform X1 [K25605]
- ss18 (107708596): protein SSXT isoform X1 [K15623]
- ss18 (107705135): protein SSXT-like [K15623]
- ss18l1 (107706810): calcium-responsive transactivator [K15623]
- 107712599: AT-rich interactive domain-containing protein 1A-like isoform X1 [K11653]
- 107733715: AT-rich interactive domain-containing protein 1A-like isoform X1 [K11653]
- 107742311: AT-rich interactive domain-containing protein 1B-like [K11653]
- 107737764: AT-rich interactive domain-containing protein 1A-like isoform X1 [K11653]
- 107755275: AT-rich interactive domain-containing protein 1A-like isoform X1 [K11653]
- arid1b (107747943): AT-rich interactive domain-containing protein 1B isoform X1 [K11653]
- 107749650: LOW QUALITY PROTEIN: zinc finger protein neuro-d4-like [K22198]
- dpf3 (107721322): zinc finger protein DPF3 isoform X1 [K22198]
- 107756702: zinc finger protein ubi-d4-like isoform X1 [K22198]
- 107756570: zinc finger protein DPF3-like [K22198]
- 107758770: zinc finger protein neuro-d4-like [K22198]
- 107734150: zinc finger protein ubi-d4-like isoform X1 [K13196]
- 107746382: zinc finger protein ubi-d4-like isoform X1 [K13196]
- 107741074: zinc finger protein ubi-d4-like [K13196]
- 107707985: AT-rich interactive domain-containing protein 2-like isoform X1 [K11765]
- 107707104: AT-rich interactive domain-containing protein 2-like isoform X1 [K11765]
- 107714479: protein polybromo-1-like [K11757]
- 107713535: protein polybromo-1-like isoform X1 [K11757]
- 107708178: protein polybromo-1-like isoform X1 [K11757]
- 107744848: protein polybromo-1-like [K11757]
- brd7 (107750232): bromodomain-containing protein 7 isoform X1 [K11723]
- 107742768: bromodomain-containing protein 7-like isoform X1 [K11723]
- 107754742: PHD finger protein 10-like [K22197]
- phf10 (107717837): PHD finger protein 10 [K22197]
- brd9 (107754443): bromodomain-containing protein 9 isoform X1 [K22184]
- 107729802: bromodomain-containing protein 9-like [K22184]
- 107714538: glioma tumor suppressor candidate region gene 1 protein-like isoform X1 [K25612]
- bicra (107758076): glioma tumor suppressor candidate region gene 1 protein-like [K25612]
- 107749855: GLTSCR1-like protein isoform X1 [K25613]
- 107721325: DNA helicase INO80-like isoform X1 [K11665; EC 5.6.2.-]
- 107739367: DNA helicase INO80-like isoform X1 [K11665; EC 5.6.2.-]
- 107745145: INO80 complex subunit B-like [K11666]
- 107748026: INO80 complex subunit B-like [K11666]
- 107723410: INO80 complex subunit C-like [K11667]
- 107706244: INO80 complex subunit C-like [K11667]
- 107752578: INO80 complex subunit D-like [K11668]
- 107747229: INO80 complex subunit D-like isoform X1 [K11668]
- ino80db (107748552): INO80 complex subunit D-B-like [K11668]
- 107705605: INO80 complex subunit D-B-like [K11668]
- 107717446: INO80 complex subunit E-like isoform X1 [K11669]
- 107723407: INO80 complex subunit E-like isoform X1 [K11669]
- 107726230: TCF3 fusion partner-like [K11670]
- 107713915: TCF3 fusion partner-like [K11670]
- 107715331: nuclear factor related to kappa-B-binding protein-like isoform X1 [K11671]
- 107756114: nuclear factor related to kappa-B-binding protein-like isoform X1 [K11671]
- 107730878: microspherule protein 1-like [K11674]
- mcrs1 (107737356): microspherule protein 1 [K11674]
- uchl5 (107715723): ubiquitin carboxyl-terminal hydrolase isozyme L5 [K05610; EC 3.4.19.12]
- 107736548: ubiquitin carboxyl-terminal hydrolase isozyme L5-like [K05610; EC 3.4.19.12]
- 107721190: ruvB-like 1 [K04499; EC 5.6.2.4]
- 107712098: ruvB-like 1 [K04499; EC 5.6.2.4]
- ruvbl2 (107712365): ruvB-like 2 [K11338; EC 5.6.2.3]
- 107722783: ruvB-like 2 [K11338; EC 5.6.2.3]
- actr5 (107716267): actin-related protein 5 [K11672]
- actr8 (107730643): actin-related protein 8-like [K11673]
- 107750819: actin-related protein 8 [K11673]
- 107756049: transcriptional repressor protein YY1-like isoform X1 [K09201]
- 107719470: transcriptional repressor protein YY1-like [K09201]
- 107712210: transcriptional repressor protein YY1-like isoform X1 [K09201]
- yy1a (107733162): transcriptional repressor protein YY1-like [K09201]
- srcap (107706895): LOW QUALITY PROTEIN: helicase SRCAP-like [K11661; EC 5.6.2.-]
- 107727294: helicase SRCAP-like [K11661; EC 5.6.2.-]
- dmap1 (107750524): DNA methyltransferase 1-associated protein 1-like [K11324]
- 107758267: DNA methyltransferase 1-associated protein 1-like [K11324]
- yeats4 (107729140): YEATS domain-containing protein 4 [K11341]
- vps72b (107741777): vacuolar protein sorting-associated protein 72 homolog [K11664]
- 107755321: histone H2A-like [K11251]
- 107708416: core histone macro-H2A.2-like [K11251]
- 107723972: histone H2A-like isoform X1 [K11251]
- 107708202: histone H2A.Z [K11251]
- 107723098: histone H2A-like [K11251]
- 107723099: histone H2A-like [K11251]
- h2az2a (107755850): histone H2A.V isoform X1 [K11251]
- 107708256: histone H2A.V-like [K11251]
- 107717877: histone H2AX-like [K11251]
- 107739159: histone H2A, sperm-like isoform X1 [K11251]
- 107739162: histone H2A, sperm-like [K11251]
- 107742618: histone H2A-like [K11251]
- 107749753: histone H2A-like [K11251]
- 107747771: histone H2A-like [K11251]
- 107747776: histone H2A-like [K11251]
- 107747777: histone H2A-like [K11251]
- 107747778: histone H2A-like [K11251]
- 107747779: histone H2A-like [K11251]
- 107747006: histone H2A-like [K11251]
- 107745398: histone H2A-like [K11251]
- 107745849: histone H2A, sperm-like [K11251]
- 107751401: histone H2A [K11251]
- 107745489: histone H2A-like [K11251]
- 107745490: histone H2A-like [K11251]
- 107745491: histone H2A-like isoform X1 [K11251]
- 107745495: histone H2A-like [K11251]
- 107743947: histone H2A.V-like [K11251]
- macroh2a1 (107757875): core histone macro-H2A.1 [K11251]
- 107756936: histone H2A-like [K11251]
- 107756939: histone H2A-like [K11251]
- 107722789: histone H2AX [K11251]
- 107728419: histone H2A-like isoform X1 [K11251]
- 107727383: core histone macro-H2A.2-like [K11251]
- 107751098: histone H2A, sperm-like [K11251]
- 107706756: histone H2A.Z-like [K11251]
- 107716686: actin-related protein 6-like [K11662]
- actr6 (107753692): actin-related protein 6 [K11662]
- 107752359: zinc finger HIT domain-containing protein 1-like [K11663]
- znhit1 (107746412): zinc finger HIT domain-containing protein 1-like [K11663]
- 107726207: E1A-binding protein p400-like isoform X1 [K11320; EC 5.6.2.-]
- 107753127: E1A-binding protein p400-like [K11320; EC 5.6.2.-]
- trrap (107724687): transformation/transcription domain-associated protein [K08874]
- trrap (107734152): transformation/transcription domain-associated protein [K08874]
- 107738770: mortality factor 4-like protein 1 [K11339]
- 107705719: MRG/MORF4L-binding protein-like [K11343]
- 107724191: MRG/MORF4L-binding protein-like isoform X1 [K11343]
- 107731710: bromodomain-containing protein 8-like [K11321]
- brd8b (107758534): bromodomain-containing protein 8-like isoform X1 [K11321]
- brd8a (107715413): bromodomain-containing protein 8-like [K11321]
- 107733476: bromodomain-containing protein 8-like [K11321]
- ing3 (107745003): inhibitor of growth protein 3-like isoform X1 [K11319]
- 107724031: enhancer of polycomb homolog 2-like [K11322]
- epc2 (107709422): enhancer of polycomb homolog 2-like [K11322]
- 107706605: enhancer of polycomb homolog 1-like isoform X1 [K11322]
- 107753261: enhancer of polycomb homolog 1-like isoform X1 [K11322]
- 107721699: enhancer of polycomb homolog 1-like [K11322]
- 107734046: chromatin modification-related protein MEAF6-like isoform X1 [K11344]
- 107727276: chromatin modification-related protein MEAF6 isoform X1 [K11344]
- 107755660: histone acetyltransferase KAT5-like isoform X1 [K11304; EC 2.3.1.48]
- 107747823: histone acetyltransferase KAT5-like [K11304; EC 2.3.1.48]
- kat5a (107732605): histone acetyltransferase KAT5-like isoform X1 [K11304; EC 2.3.1.48]
